Epstein-Barr virus infection - Mastomys coucha (southern multimammate mouse)
KEGG pathway mcoc05169
Organism: Mastomys coucha (southern multimammate mouse) (Eukaryotes > Animals > Mammals > Rodents)
Derived from the reference map by orthology, which does not show that the pathway is active here.
Class: Human Diseases > Infectious disease: viral

Epstein-Barr virus (EBV) is a gamma-herpes virus that widely infects human populations predominantly at an early age but remains mostly asymptomatic. EBV has been linked to a wide spectrum of human malignancies, including nasopharyngeal carcinoma and other hematologic cancers, like Hodgkin's lymphoma, Burkitt's lymphoma (BL), B-cell immunoblastic lymphoma in HIV patients, and posttransplant-associated lymphoproliferative diseases.  EBV has the unique ability to establish life-long latent infection in primary human B lymphocytes. During latent infection, EBV expresses a small subset of genes, including 6 nuclear antigens (EBNA-1, -2, -3A, -3B, -3C, and -LP), 3 latent membrane proteins (LMP-1, -2A, and -2B), 2 small noncoding RNAs (EBER-1 and 2). On the basis of these latent gene expression, three different latency patterns associated with the types of cancers are recognized.

[Interactions and regulation (reference wiring, genes placed by orthology)]
* Tlr2 activates Myd88.
* Myd88 activates Irak4/Irak1.
* Irak4/Irak1 activates Tab1/Tab2.
* Nfkb1/Rela dissociates from Nfkbib/Nfkbia/Nfkbie.
* Nfkb1/Rela induces expression of Tnf and Il6.
* Fas activates Fadd.
* Fadd activates Casp8.
* Casp8 activates Casp3 and Bid.
* Bid activates Bax/Bak1.
* Bax/Bak1 indirectly activates 116090342 [CYC]/116098897 [CYC].
* 116090342 [CYC]/116098897 [CYC] activates Apaf1.
* Apaf1 activates Casp9.
* Casp9 activates Casp3.
* Eif2ak2 activates Fadd.
* Rigi activates Mavs.
* Mavs activates the complex of Traf6 + Map3k7 + Tab1/Tab2 and Traf3.
* The complex of Traf6 + Map3k7 + Tab1/Tab2 activates Chuk/Ikbkb/Ikbkg by phosphorylation.
* Chuk/Ikbkb/Ikbkg phosphorylates Nfkbib/Nfkbia/Nfkbie.
* Traf3 activates the complex of Tbk1 + Ikbke.
* The complex of Tbk1 + Ikbke activates Irf7 and Irf3 by phosphorylation.
* Irf3 induces expression of 116095401 [IFNA] group (116095401 [IFNA], 116095403 [IFNA], 116095406 [IFNA], 116095408 [IFNA], 116095410 [IFNA], 116095416 [IFNA], 116095417 [IFNA], 116095418 [IFNA], 116095419 [IFNA], 116095420 [IFNA], 116095421 [IFNA], 116096218 [IFNA]) and Ifnb1.
* Irf7 induces expression of 116095401 [IFNA] group and Ifnb1.
* Ifnb1 group (Ifnb1, 116095401 [IFNA], 116095403 [IFNA], 116095406 [IFNA], 116095408 [IFNA], 116095410 [IFNA], 116095416 [IFNA], 116095417 [IFNA], 116095418 [IFNA], 116095419 [IFNA], 116095420 [IFNA], 116095421 [IFNA], 116096218 [IFNA]) activates Ifnar1/Ifnar2.
* Ifnar1/Ifnar2 activates Jak1 and Tyk2.
* Jak1 activates the complex of Stat1 + Stat2 + Irf9.
* The complex of Stat1 + Stat2 + Irf9 induces expression of Eif2ak2, Oas2 group (Oas2, Oas3, 116068328 [OAS], 116068329 [OAS], 116070696 [OAS], 116070891 [OAS], 116104629 [OAS], 116104630 [OAS]), Irf7, Cxcl10 and Isg15.
* Tyk2 activates the complex of Stat1 + Stat2 + Irf9.
* The complex of Tap1/Tap2 + Tapbp binds the complex of Pdia3 + Calr/116096395 [CALR].
* The complex of Pdia3 + Calr/116096395 [CALR] binds 116074338 [MHC1] group (116074338 [MHC1], 116074448 [MHC1], 116074449 [MHC1], 116074450 [MHC1], 116074451 [MHC1], 116074620 [MHC1], 116074623 [MHC1], 116074625 [MHC1], 116074627 [MHC1], 116074637 [MHC1], 116074638 [MHC1], 116074642 [MHC1], 116074645 [MHC1], 116074664 [MHC1], 116075017 [MHC1], 116075078 [MHC1], 116075380 [MHC1], 116075381 [MHC1]).
* 116074338 [MHC1] group binds B2m.
* The complex of Sin3a + Sap30/Sap30l + Cirsr/116079989 [CIR] + Ncor2 + Hdac2/Hdac1 inhibits Rbpj/Rbpjl.
* Rbpj/Rbpjl induces expression of 116097050 [CR2], Hes1, Fcer2, Runx3 and Myc.
* Usp7 activates Tp53.
* Tp53 induces expression of Cdkn1a, Gadd45b/Gadd45g/Gadd45a, Bax, Bak1, Ddb2 and Polk.
* Traf3/Traf5 indirectly activates Pik3cb group (Pik3cb, Pik3ca, Pik3cd, Pik3r2, Pik3r1, Pik3r3) and Map3k14.
* Map3k14 activates Chuk by phosphorylation.
* Chuk activates Relb/Nfkb2 by phosphorylation.
* Relb/Nfkb2 induces expression of Fcer2, Entpd3/Entpd8/Entpd1, Cd40, Cd44, Itgal, Icam1, Vim, Tnfaip3 and Bcl2.
* Pik3cb group activates Phosphatidylinositol-3,4,5-trisphosphate.
* Phosphatidylinositol-3,4,5-trisphosphate activates Akt1/Akt2/Akt3.
* Nfkb1/Rela induces expression of Fcer2, Entpd3/Entpd8/Entpd1, Cd40, Cd44, Itgal, Icam1, Vim, Tnfaip3 and Bcl2.
* Mdm2 inhibits Tp53 by ubiquitination.
* Tradd indirectly activates Map3k14.
* Tradd activates the complex of Traf6 + Tab1/Tab2 + Map3k7 and the complex of Traf2 + Ripk1.
* The complex of Traf2 + Ripk1 activates Map2k3/Map2k6.
* Map2k3/Map2k6 activates Mapk13 group (Mapk13, Mapk14, Mapk11, Mapk12) by phosphorylation.
* Mapk13 group activates Jun by phosphorylation.
* Jun induces expression of Fcer2, Entpd3/Entpd8/Entpd1, Cd40, Cd44, Itgal, Icam1, Vim, Tnfaip3 and Bcl2.
* Map3k7 activates Chuk/Ikbkb/Ikbkg and Map2k4/Map2k7 by phosphorylation.
* Map2k4/Map2k7 activates Mapk10/Mapk9/Mapk8 by phosphorylation.
* Mapk10/Mapk9/Mapk8 activates Jun by phosphorylation.
* Nedd4 inhibits Lyn and Syk by ubiquitination.
* Syk activates Pik3cb group.
* Pik3cb group activates Rac1.
* Lyn activates Pik3cb group.
* Jak3 activates the complex of Stat1 + Stat3.
* Skp2 inhibits Cdkn1b by ubiquitination.
* Cdkn1b inhibits the complex of Cdk4/Cdk6 + Ccnd1/Ccnd2/Ccnd3 and the complex of Cdk2 + Ccna1 group (Ccna1, Ccna2, Ccne2, Ccne1).
* The complex of Cdk2 + Ccna1 group phosphorylates Rb1.
* Rb1 dissociates from E2f1/E2f2/E2f3.
* The complex of Cdk4/Cdk6 + Ccnd1/Ccnd2/Ccnd3 phosphorylates Rb1.
* Cdkn1a inhibits the complex of Cdk4/Cdk6 + Ccnd1/Ccnd2/Ccnd3 and the complex of Cdk2 + Ccna1 group.
* Skp2 activates Rb1 by ubiquitination.
* Lyn activates the complex of Btk + Blnk.
* Lyn indirectly activates Lyn.
* The complex of Btk + Blnk activates Plcg2.
* Plcg2 activates D-myo-Inositol 1,4,5-trisphosphate.
* Syk activates the complex of Btk + Blnk.
* Syk indirectly activates Syk.

[Genes]
* Pik3cb (116073929): phosphatidylinositol 4,5-bisphosphate 3-kinase catalytic subunit beta isoform isoform X1 [K00922; EC 2.7.1.153]
* Pik3ca (116095058): phosphatidylinositol 4,5-bisphosphate 3-kinase catalytic subunit alpha isoform isoform X1 [K00922; EC 2.7.1.153]
* Pik3cd (116097037): phosphatidylinositol 4,5-bisphosphate 3-kinase catalytic subunit delta isoform isoform X1 [K00922; EC 2.7.1.153]
* Entpd3 (116072632): ectonucleoside triphosphate diphosphohydrolase 3 [K01510; EC 3.6.1.5]
* Entpd8 (116091880): ectonucleoside triphosphate diphosphohydrolase 8 isoform X1 [K01510; EC 3.6.1.5]
* Entpd1 (116103818): ectonucleoside triphosphate diphosphohydrolase 1 isoform X1 [K01510; EC 3.6.1.5]
* Apaf1 (116075741): apoptotic protease-activating factor 1 [K02084]
* Cdk4 (116075684): cyclin-dependent kinase 4 [K02089; EC 2.7.11.22]
* Cdk6 (116097440): cyclin-dependent kinase 6 [K02091; EC 2.7.11.22]
* Bax (116102201): apoptosis regulator BAX isoform X1 [K02159]
* Bcl2 (116097315): apoptosis regulator Bcl-2 [K02161]
* Casp3 (116069240): caspase-3 [K02187; EC 3.4.22.56]
* Cdk2 (116076163): cyclin-dependent kinase 2 isoform X1 [K02206; EC 2.7.11.22]
* Fadd (116103283): FAS-associated death domain protein [K02373]
* Nfkb1 (116093825): nuclear factor NF-kappa-B p105 subunit isoform X1 [K02580]
* Nfkbib (116101926): NF-kappa-B inhibitor beta [K02581]
* Pik3r2 (116069491): phosphatidylinositol 3-kinase regulatory subunit beta [K02649]
* Pik3r1 (116083721): phosphatidylinositol 3-kinase regulatory subunit alpha isoform X1 [K02649]
* Pik3r3 (116096465): phosphatidylinositol 3-kinase regulatory subunit gamma isoform X1 [K02649]
* Ripk1 (116082569): receptor-interacting serine/threonine-protein kinase 1 [K02861; EC 2.7.11.1]
* Psmd2 (116085728): 26S proteasome non-ATPase regulatory subunit 2 [K03028]
* Psmd4 (116093388): 26S proteasome non-ATPase regulatory subunit 4 isoform X1 [K03029]
* Psmd14 (116090221): 26S proteasome non-ATPase regulatory subunit 14 [K03030]
* Psmd8 (116100325): 26S proteasome non-ATPase regulatory subunit 8 [K03031]
* Psmd1 (116088686): 26S proteasome non-ATPase regulatory subunit 1 [K03032]
* Psmd3 (116077881): 26S proteasome non-ATPase regulatory subunit 3 [K03033]
* Psmd12 (116077868): 26S proteasome non-ATPase regulatory subunit 12 [K03035]
* Psmd11 (116077281): 26S proteasome non-ATPase regulatory subunit 11 [K03036]
* Psmd6 (116084513): 26S proteasome non-ATPase regulatory subunit 6 isoform X1 [K03037]
* Psmd7 (116070128): 26S proteasome non-ATPase regulatory subunit 7 isoform X1 [K03038]
* Psmd13 (116101375): 26S proteasome non-ATPase regulatory subunit 13 [K03039]
* Psmc2 (116097517): 26S proteasome regulatory subunit 7 [K03061]
* Psmc1 (116079645): 26S proteasome regulatory subunit 4 [K03062]
* Psmc4 (116101900): 26S proteasome regulatory subunit 6B [K03063]
* Psmc6 (116084504): 26S proteasome regulatory subunit 10B [K03064]
* Psmc3 (116090454): 26S proteasome regulatory subunit 6A [K03065]
* Psmc5 (116076748): 26S proteasome regulatory subunit 8 [K03066]
* Tnf (116074547): tumor necrosis factor isoform X1 [K03156]
* Cd40 (116091386): tumor necrosis factor receptor superfamily member 5 isoform X1 [K03160]
* Tradd (116070032): tumor necrosis factor receptor type 1-associated DEATH domain protein [K03171]
* Traf2 (116089826): TNF receptor-associated factor 2 [K03173; EC 2.3.2.27]
* Traf3 (116080944): TNF receptor-associated factor 3 [K03174]
* Traf6 (116090551): TNF receptor-associated factor 6 isoform X1 [K03175; EC 2.3.2.27]
* Polk (116083555): DNA polymerase kappa isoform X1 [K03511; EC 2.7.7.7]
* Skp2 (116083772): S-phase kinase-associated protein 2 isoform X1 [K03875]
* 116097050: complement receptor type 2 [K04012]
* Myc (116082253): myc proto-oncogene protein [K04377]
* Fas (116103761): tumor necrosis factor receptor superfamily member 6 [K04390]
* Rac1 (116068714): ras-related C3 botulinum toxin substrate 1 [K04392]
* Casp8 (116088467): caspase-8 [K04398; EC 3.4.22.61]
* Casp9 (116096967): caspase-9 [K04399; EC 3.4.22.62]
* Gadd45b (116075868): growth arrest and DNA damage-inducible protein GADD45 beta [K04402]
* Gadd45g (116081743): growth arrest and DNA damage-inducible protein GADD45 gamma [K04402]
* Gadd45a (116099018): growth arrest and DNA damage-inducible protein GADD45 alpha [K04402]
* Tab1 (116076094): TGF-beta-activated kinase 1 and MAP3K7-binding protein 1 [K04403]
* Tab2 (116097745): TGF-beta-activated kinase 1 and MAP3K7-binding protein 2 [K04404]
* Map3k7 (116088003): mitogen-activated protein kinase kinase kinase 7 isoform X1 [K04427; EC 2.7.11.25]
* Map2k4 (116079018): dual specificity mitogen-activated protein kinase kinase 4 isoform X1 [K04430; EC 2.7.12.2]
* Map2k7 (116068848): dual specificity mitogen-activated protein kinase kinase 7 isoform X1 [K04431; EC 2.7.12.2]
* Map2k3 (116077938): dual specificity mitogen-activated protein kinase kinase 3 isoform X1 [K04432; EC 2.7.12.2]
* Map2k6 (116079135): dual specificity mitogen-activated protein kinase kinase 6 isoform X1 [K04433; EC 2.7.12.2]
* Mapk10 (116067982): mitogen-activated protein kinase 10 isoform X1 [K04440; EC 2.7.11.24]
* Mapk9 (116076765): mitogen-activated protein kinase 9 isoform X1 [K04440; EC 2.7.11.24]
* Mapk8 (116085336): mitogen-activated protein kinase 8 isoform X1 [K04440; EC 2.7.11.24]
* Mapk13 (116075101): mitogen-activated protein kinase 13 [K04441; EC 2.7.11.24]
* Mapk14 (116075516): mitogen-activated protein kinase 14 isoform X1 [K04441; EC 2.7.11.24]
* Mapk11 (116077765): mitogen-activated protein kinase 11 isoform X1 [K04441; EC 2.7.11.24]
* Mapk12 (116077791): mitogen-activated protein kinase 12 isoform X1 [K04441; EC 2.7.11.24]
* Jun (116096245): transcription factor AP-1 [K04448]
* Tp53 (116077116): cellular tumor antigen p53 isoform X1 [K04451]
* Akt1 (116079779): RAC-alpha serine/threonine-protein kinase [K04456; EC 2.7.11.1]
* Akt2 (116101889): RAC-beta serine/threonine-protein kinase [K04456; EC 2.7.11.1]
* Akt3 (116104026): RAC-gamma serine/threonine-protein kinase isoform X1 [K04456; EC 2.7.11.1]
* Map3k14 (116079161): mitogen-activated protein kinase kinase kinase 14 [K04466; EC 2.7.11.25]
* Chuk (116103881): inhibitor of nuclear factor kappa-B kinase subunit alpha isoform X1 [K04467; EC 2.7.11.10]
* Nfkb2 (116103943): nuclear factor NF-kappa-B p100 subunit isoform X1 [K04469]
* Ccnd1 (116103285): G1/S-specific cyclin-D1 isoform X1 [K04503]
* Stat3 (116076801): signal transducer and activator of transcription 3 isoform X1 [K04692]
* Irf9 (116084367): interferon regulatory factor 9 [K04693]
* Bid (116099518): BH3-interacting domain death agonist isoform X1 [K04726]
* Myd88 (116073051): myeloid differentiation primary response protein MyD88 [K04729]
* Irak1 (116086115): interleukin-1 receptor-associated kinase 1 isoform X1 [K04730; EC 2.7.11.1]
* Irak4 (116078433): interleukin-1 receptor-associated kinase 4 [K04733; EC 2.7.11.1]
* Nfkbia (116080443): NF-kappa-B inhibitor alpha [K04734]
* Rela (116103403): transcription factor p65 isoform X1 [K04735]
* Ifnar1 (116086128): interferon alpha/beta receptor 1 [K05130]
* Ifnar2 (116086124): interferon alpha/beta receptor 2 isoform X1 [K05131]
* Il6 (116097436): interleukin-6 [K05405]
* Tbk1 (116076589): serine/threonine-protein kinase TBK1 [K05410; EC 2.7.11.10]
* Irf3 (116102161): interferon regulatory factor 3 isoform X1 [K05411]
* 116095401: interferon alpha [K05414]
* 116095403: interferon alpha [K05414]
* 116095406: interferon alpha [K05414]
* 116095408: interferon alpha [K05414]
* 116095410: interferon alpha [K05414]
* 116095416: interferon alpha-1-like [K05414]
* 116095417: interferon alpha [K05414]
* 116095418: interferon alpha [K05414]
* 116095419: interferon alpha [K05414]
* 116095420: interferon alpha [K05414]
* 116095421: interferon alpha [K05414]
* 116096218: interferon alpha [K05414]
* Ifnb1 (116095400): interferon beta [K05415]
* Tap1 (116074432): antigen peptide transporter 1 [K05653; EC 7.4.2.14]
* Tap2 (116075049): antigen peptide transporter 2 [K05654; EC 7.4.2.14]
* Itgal (116103005): integrin alpha-L isoform X1 [K05718]
* Lyn (116088122): tyrosine-protein kinase Lyn isoform X1 [K05854; EC 2.7.10.2]
* Syk (116081405): tyrosine-protein kinase SYK [K05855; EC 2.7.10.2]
* Plcg2 (116070251): 1-phosphatidylinositol 4,5-bisphosphate phosphodiesterase gamma-2 isoform X1 [K05859; EC 3.1.4.11]
* Nfkbie (116074369): NF-kappa-B inhibitor epsilon isoform X1 [K05872]
* Rbpj (116070869): LOW QUALITY PROTEIN: recombining binding protein suppressor of hairless [K06053]
* Rbpjl (116092515): recombining binding protein suppressor of hairless-like protein [K06053]
* Hes1 (116085780): transcription factor HES-1 [K06054]
* Snw1 (116080767): SNW domain-containing protein 1 [K06063]
* Ncor2 (116068446): nuclear receptor corepressor 2 isoform X1 [K06065]
* 116079989: CBF1 interacting corepressor [K06066]
* Cirsr (116091664): corepressor interacting with RBPJ 1 [K06066]
* Hdac2 (116074400): histone deacetylase 2 [K06067; EC 3.5.1.98]
* Hdac1 (116096707): histone deacetylase 1 [K06067; EC 3.5.1.98]
* Cd44 (116090564): CD44 antigen isoform X1 [K06256]
* Cd3d (116072408): T-cell surface glycoprotein CD3 delta chain isoform X1 [K06450]
* Cd3e (116073337): T-cell surface glycoprotein CD3 epsilon chain [K06451]
* Cd3g (116073486): T-cell surface glycoprotein CD3 gamma chain [K06452]
* Cd247 (116102938): T-cell surface glycoprotein CD3 zeta chain isoform X1 [K06453]
* Cd19 (116102950): B-lymphocyte antigen CD19 isoform X1 [K06465]
* Fcer2 (116068839): low affinity immunoglobulin epsilon Fc receptor [K06468]
* Icam1 (116073076): intercellular adhesion molecule 1 [K06490]
* Rb1 (116085075): retinoblastoma-associated protein [K06618]
* E2f3 (116081717): transcription factor E2F3 isoform X1 [K06620]
* Cdkn1b (116099702): cyclin-dependent kinase inhibitor 1B [K06624]
* Cdkn1a (116075178): cyclin-dependent kinase inhibitor 1 [K06625]
* Ccne2 (116088079): G1/S-specific cyclin-E2 isoform X1 [K06626]
* Ccne1 (116102054): G1/S-specific cyclin-E1 [K06626]
* Ccna1 (116092877): cyclin-A1 isoform X1 [K06627]
* Ccna2 (116095103): cyclin-A2 [K06627]
* Mdm2 (116075923): E3 ubiquitin-protein ligase Mdm2 isoform X1 [K06643; EC 2.3.2.27]
* Adrm1 (116091526): proteasomal ubiquitin receptor ADRM1 [K06691]
* 116074338: H-2 class I histocompatibility antigen, L-D alpha chain-like isoform X1 [K06751]
* 116074448: H-2 class I histocompatibility antigen, alpha chain-like [K06751]
* 116074449: HLA class I histocompatibility antigen, A-32 alpha chain-like [K06751]
* 116074450: HLA class I histocompatibility antigen, A-11 alpha chain-like [K06751]
* 116074451: popy Class I histocompatibility antigen, A-1 alpha chain-like [K06751]
* 116074620: H-2 class I histocompatibility antigen, alpha chain-like isoform X1 [K06751]
* 116074623: H-2 class I histocompatibility antigen, Q10 alpha chain-like isoform X1 [K06751]
* 116074625: H-2 class I histocompatibility antigen, K-D alpha chain-like isoform X1 [K06751]
* 116074627: H-2 class I histocompatibility antigen, D-37 alpha chain-like isoform X1 [K06751]
* 116074637: HLA class I histocompatibility antigen, A-11 alpha chain-like [K06751]
* 116074638: HLA class I histocompatibility antigen, A-11 alpha chain-like [K06751]
* 116074642: DLA class I histocompatibility antigen, A9/A9 alpha chain-like isoform X1 [K06751]
* 116074645: H-2 class I histocompatibility antigen, Q9 alpha chain-like [K06751]
* 116074664: HLA class I histocompatibility antigen, alpha chain G-like [K06751]
* 116075017: saoe class I histocompatibility antigen, A alpha chain-like [K06751]
* 116075078: LOW QUALITY PROTEIN: BOLA class I histocompatibility antigen, alpha chain BL3-7-like [K06751]
* 116075380: class I histocompatibility antigen, Gogo-B*0101 alpha chain-like [K06751]
* 116075381: H-2 class I histocompatibility antigen, alpha chain-like [K06751]
* 116074277: class II histocompatibility antigen, M alpha chain isoform X1 [K06752]
* 116074434: rano class II histocompatibility antigen, D-1 beta chain-like [K06752]
* 116074843: H-2 class II histocompatibility antigen, I-E beta chain [K06752]
* 116074939: H-2 class II histocompatibility antigen, A-D beta chain [K06752]
* 116074952: HLA class II histocompatibility antigen, DP beta 1 chain-like isoform X1 [K06752]
* 116074953: RLA class II histocompatibility antigen, DP alpha-1 chain isoform X1 [K06752]
* 116074954: HLA class II histocompatibility antigen, DO alpha chain [K06752]
* 116075117: H-2 class II histocompatibility antigen, I-E alpha chain [K06752]
* 116075136: H-2 class II histocompatibility antigen, E-K alpha chain [K06752]
* 116075170: HLA class II histocompatibility antigen, DO beta chain [K06752]
* Ikbkb (116069014): inhibitor of nuclear factor kappa-B kinase subunit beta [K07209; EC 2.7.11.10]
* Ikbkg (116086280): NF-kappa-B essential modulator isoform X1 [K07210]
* Ikbke (116098877): inhibitor of nuclear factor kappa-B kinase subunit epsilon [K07211; EC 2.7.11.10]
* Btk (116088560): tyrosine-protein kinase BTK [K07370; EC 2.7.10.2]
* Blnk (116103823): B-cell linker protein [K07371]
* Vim (116089720): vimentin [K07606]
* B2m (116090822): beta-2-microglobulin [K08055]
* Pdia3 (116090801): protein disulfide-isomerase A3 [K08056; EC 5.3.4.1]
* Calr (116069729): calreticulin [K08057]
* 116096395: calreticulin [K08057]
* Tapbp (116074840): tapasin [K08058]
* 116090342: cytochrome c [K08738]
* 116098897: cytochrome c [K08738]
* Relb (116101766): transcription factor RelB isoform X1 [K09253]
* Runx3 (116096827): runt-related transcription factor 3 [K09279]
* E2f2 (116095785): transcription factor E2F2 [K09389]
* Irf7 (116103213): interferon regulatory factor 7 isoform X1 [K09447]
* Traf5 (116069008): TNF receptor-associated factor 5 [K09849]
* Ddb2 (116090466): DNA damage-binding protein 2 isoform X1 [K10140]
* Ccnd2 (116099629): G1/S-specific cyclin-D2 [K10151]
* Ccnd3 (116075067): G1/S-specific cyclin-D3 [K10152]
* Tlr2 (116093042): toll-like receptor 2 [K10159]
* Nedd4 (116072987): E3 ubiquitin-protein ligase NEDD4 isoform X1 [K10591; EC 2.3.2.26]
* 116084142: T cell receptor alpha chain V region [K10784]
* 116084801: T cell receptor alpha chain V region [K10784]
* Sem1 (116098557): 26S proteasome complex subunit SEM1 [K10881]
* Jak1 (116096295): tyrosine-protein kinase JAK1 [K11217; EC 2.7.10.2]
* Jak3 (116069528): tyrosine-protein kinase JAK3 [K11218; EC 2.7.10.2]
* Tyk2 (116073782): non-receptor tyrosine-protein kinase TYK2 isoform X1 [K11219; EC 2.7.10.2]
* Stat1 (116088407): signal transducer and activator of transcription 1-alpha/beta [K11220]
* Stat2 (116076236): signal transducer and activator of transcription 2 [K11221]
* Sin3a (116073623): paired amphipathic helix protein Sin3a [K11644]
* Usp7 (116084844): ubiquitin carboxyl-terminal hydrolase 7 isoform X1 [K11838; EC 3.4.19.12]
* Tnfaip3 (116097806): tumor necrosis factor alpha-induced protein 3 isoform X1 [K11859; EC 3.4.19.12]
* Isg15 (116095717): ubiquitin-like protein ISG15 [K12159]
* Rigi (116095818): probable ATP-dependent RNA helicase DDX58 [K12646; EC 5.6.2.6]
* Mavs (116090959): mitochondrial antiviral-signaling protein [K12648]
* Cxcl10 (116104497): C-X-C motif chemokine 10 [K12671]
* Bak1 (116075029): bcl-2 homologous antagonist/killer [K14021]
* Oas2 (116068327): 2'-5'-oligoadenylate synthase 2 [K14216; EC 2.7.7.84]
* 116068328: 2'-5'-oligoadenylate synthase 1A-like isoform X1 [K14216; EC 2.7.7.84]
* 116068329: inactive 2'-5'-oligoadenylate synthase 1B-like isoform X1 [K14216; EC 2.7.7.84]
* 116070696: inactive 2'-5' oligoadenylate synthetase 1C-like [K14216; EC 2.7.7.84]
* Oas3 (116070888): 2'-5'-oligoadenylate synthase 3 [K14216; EC 2.7.7.84]
* 116070891: inactive 2'-5'-oligoadenylate synthase 1D-like isoform X1 [K14216; EC 2.7.7.84]
* 116104629: 2'-5'-oligoadenylate synthase 1A-like [K14216; EC 2.7.7.84]
* 116104630: inactive 2'-5'-oligoadenylate synthase 1D-like [K14216; EC 2.7.7.84]
* Eif2ak2 (116080069): interferon-induced, double-stranded RNA-activated protein kinase [K16195; EC 2.7.11.1]
* Bcl2l11 (116090896): bcl-2-like protein 11 isoform X1 [K16341]
* E2f1 (116091213): transcription factor E2F1 [K17454]
* Sap30 (116069318): histone deacetylase complex subunit SAP30 [K19202]
* Sap30l (116077875): histone deacetylase complex subunit SAP30 [K19202]
* Tapbpl (116099605): tapasin-related protein [K28445]
